# Protein homeostasis > ubiquitin-proteasome system > ubiquitin-fold protein conjugation > RUB/NEDD8 conjugation (neddylation) > ubiquitin-fold protein (RUB)

Organism: Tarenaya hassleriana
Source: MapMan bin assignment (PLAZA 5.0)

Genes assigned to this bin (2):
- THA.LOC104798542
- THA.LOC104814371

Identifier: 19.2.2.3.1
Parent bin: Protein homeostasis > ubiquitin-proteasome system > ubiquitin-fold protein conjugation > RUB/NEDD8 conjugation (neddylation)
